N(7)-methylguanine-tRNA biosynthesis in Roseateles asaccharophilus

Class: tRNA modification. Proteins placed by automatic annotation (unreviewed entries).

Member: tRNA (guanine(46)-N(7))-methyltransferase (EC 2.1.1.33). Genes: trmB (DFR39_102564, A0A4R6N986)
  guanosine(46) in tRNA + S-adenosyl-L-methionine = N(7)-methylguanosine(46) in tRNA + S-adenosyl-L-homocysteine [RHEA:42708]
